Inositol phosphate metabolism - Actinomadura citrea
KEGG pathway acir00562
Organism: Actinomadura citrea (Prokaryotes > Bacteria > Actinomycetota > Actinomadura)
Projected from a reference pathway through KEGG orthologs, so not all of it need apply to this organism.
Class: Metabolism > Carbohydrate metabolism

[Reactions]
1D-myo-Inositol 3-phosphate => myo-Inositol. 1D-myo-Inositol 3-phosphate + H2O <=> myo-Inositol + Orthophosphate (R01187, EC 3.1.3.25). Catalysed by myo-inositol-1(or 4)-monophosphatase: OG979_03395, OG979_09430, OG979_30345, OG979_32140, OG979_35915.
1-Phosphatidyl-D-myo-inositol => Inositol 1-phosphate. 1-Phosphatidyl-D-myo-inositol + H2O <=> Inositol 1-phosphate + 1,2-Diacyl-sn-glycerol (R03332, EC 3.1.4.3). Catalysed by phospholipase C: OG979_18780.
Inositol 1-phosphate => myo-Inositol. Inositol 1-phosphate + H2O <=> myo-Inositol + Orthophosphate (R01185, EC 3.1.3.25). Catalysed by myo-inositol-1(or 4)-monophosphatase: OG979_03395, OG979_09430, OG979_30345, OG979_32140, OG979_35915.
myo-Inositol <=> 2,4,6/3,5-Pentahydroxycyclohexanone. myo-Inositol + NAD+ <=> 2,4,6/3,5-Pentahydroxycyclohexanone + NADH + H+ (R01183, EC 1.1.1.18). Catalysed by myo-inositol 2-dehydrogenase / D-chiro-inositol 1-dehydrogenase: OG979_31900, OG979_35950.
2,4,6/3,5-Pentahydroxycyclohexanone <=> 3D-3,5/4-Trihydroxycyclohexane-1,2-dione. 2,4,6/3,5-Pentahydroxycyclohexanone <=> 3D-3,5/4-Trihydroxycyclohexane-1,2-dione + H2O (R02782, EC 4.2.1.44). Catalysed by inosose dehydratase: OG979_31905, OG979_35970.
3D-3,5/4-Trihydroxycyclohexane-1,2-dione => 5-Deoxy-D-glucuronate. 3D-3,5/4-Trihydroxycyclohexane-1,2-dione + H2O <=> 5-Deoxy-D-glucuronate (R08603, EC 3.7.1.22). Catalysed by 3D-(3,5/4)-trihydroxycyclohexane-1,2-dione acylhydrolase (decyclizing): iolD (OG979_31920), iolD (OG979_35985).
5-Deoxy-D-glucuronate <=> 2-Deoxy-5-keto-D-gluconic acid (R08503, EC 5.3.1.30). Catalysed by 5-deoxy-glucuronate isomerase: iolB (OG979_31915).
2-Deoxy-5-keto-D-gluconic acid => 2-Deoxy-5-keto-D-gluconic acid 6-phosphate. 2-Deoxy-5-keto-D-gluconic acid + ATP <=> 2-Deoxy-5-keto-D-gluconic acid 6-phosphate + ADP (R05661, EC 2.7.1.92). Catalysed by 5-dehydro-2-deoxygluconokinase: iolC (OG979_31910), iolC (OG979_35975).
3-Oxopropanoate => Acetyl-CoA. 3-Oxopropanoate + CoA + NAD+ <=> Acetyl-CoA + CO2 + NADH + H+ (R00705, EC 1.2.1.18, 1.2.1.27). Catalysed by malonate-semialdehyde dehydrogenase (acetylating) / methylmalonate-semialdehyde dehydrogenase: OG979_06555, OG979_35990.
3-Oxopropanoate => Acetyl-CoA. 3-Oxopropanoate + CoA + NADP+ <=> Acetyl-CoA + CO2 + NADPH + H+ (R00706, EC 1.2.1.18). Catalysed by malonate-semialdehyde dehydrogenase (acetylating) / methylmalonate-semialdehyde dehydrogenase: OG979_06555, OG979_35990.
Glycerone phosphate => D-Glyceraldehyde 3-phosphate. D-Glyceraldehyde 3-phosphate <=> Glycerone phosphate (R01015, EC 5.3.1.1). Catalysed by triosephosphate isomerase (TIM): tpiA (OG979_36920).
1D-myo-Inositol 3-phosphate => 1-Phosphatidyl-1D-myo-inositol 3-phosphate. 1D-myo-Inositol 3-phosphate + CDP-diacylglycerol <=> 1-Phosphatidyl-1D-myo-inositol 3-phosphate + CMP (R13328, EC 2.7.8.-). Catalysed by phosphatidylinositol phosphate synthase: OG979_41840.
myo-Inositol 4-phosphate => myo-Inositol. myo-Inositol 4-phosphate + H2O <=> myo-Inositol + Orthophosphate (R01186, EC 3.1.3.25). Catalysed by myo-inositol-1(or 4)-monophosphatase: OG979_03395, OG979_09430, OG979_30345, OG979_32140, OG979_35915.
Phytic acid => D-myo-Inositol 1,2,4,5,6-pentakisphosphate. Phytic acid + H2O <=> D-myo-Inositol 1,2,4,5,6-pentakisphosphate + Orthophosphate (R03371, EC 3.1.3.8). Catalysed by 3-phytase: OG979_35960.
D-Glucose 6-phosphate <=> 1D-myo-Inositol 3-phosphate (R07324, EC 5.5.1.4). Catalysed by myo-inositol-1-phosphate synthase: OG979_18495, OG979_32125.
1D-chiro-Inositol <=> 1-Keto-D-chiro-inositol. 1D-chiro-Inositol + NAD+ <=> 1-Keto-D-chiro-inositol + NADH + H+ (R09951, EC 1.1.1.369). Catalysed by myo-inositol 2-dehydrogenase / D-chiro-inositol 1-dehydrogenase: OG979_31900, OG979_35950.

[Compounds on the reference map, across all species]
Acetyl-CoA; D-Glucose 6-phosphate; Glycerone phosphate; D-Glyceraldehyde 3-phosphate; myo-Inositol; D-Glucuronate; 3-Oxopropanoate; D-Tagaturonate; 1,2-Diacyl-sn-glycerol; 2,4,6/3,5-Pentahydroxycyclohexanone; Inositol 1-phosphate; 1-Phosphatidyl-D-myo-inositol; Phytic acid; 1D-myo-Inositol 1,4-bisphosphate; 1D-myo-Inositol 1,3,4-trisphosphate; D-myo-Inositol 1,4,5-trisphosphate; 1D-myo-Inositol 1,3,4,5-tetrakisphosphate; 1-Phosphatidyl-1D-myo-inositol 4-phosphate; 1D-myo-Inositol 1,3,4,5,6-pentakisphosphate; myo-Inositol 4-phosphate; D-Bornesitol; L-Bornesitol; 1D-myo-Inositol 3-phosphate; D-myo-Inositol 1,3-bisphosphate; D-myo-Inositol 3,4-bisphosphate; 3D-3,5/4-Trihydroxycyclohexane-1,2-dione; 1D-myo-Inositol 1,3,4,6-tetrakisphosphate; 1D-myo-Inositol 3,4,5,6-tetrakisphosphate; 1-Phosphatidyl-1D-myo-inositol 3-phosphate; D-myo-Inositol 1,2,4,5,6-pentakisphosphate; Inositol 1,2,3,5,6-pentakisphosphate; 1-Phosphatidyl-D-myo-inositol 4,5-bisphosphate; Phosphatidylinositol-3,4,5-trisphosphate; scyllo-Inositol; 2-Deoxy-5-keto-D-gluconic acid; 2-Deoxy-5-keto-D-gluconic acid 6-phosphate; 1-Diphosinositol pentakisphosphate; 5-PP-InsP5; 1-Phosphatidyl-1D-myo-inositol 3,4-bisphosphate; 1D-myo-Inositol 1,4,5,6-tetrakisphosphate; 1-Phosphatidyl-1D-myo-inositol 3,5-bisphosphate; 1-Phosphatidyl-1D-myo-inositol 5-phosphate; 5-Deoxy-D-glucuronate; CDP-1L-myo-inositol; Bis(1L-myo-inositol)-3,1'-phosphate 1-phosphate; 1D-chiro-Inositol; 1-Keto-D-chiro-inositol; 1D-myo-Inositol 1,5-bis(diphosphate) 2,3,4,6-tetrakisphosphate; 3-Dehydro-scyllo-inosose; 5-Dehydro-L-gluconate

[Related pathways]
Glycolysis / Gluconeogenesis; Citrate cycle (TCA cycle); Pentose and glucuronate interconversions; Glycerophospholipid metabolism
